Organism: Roseibium marinum. Proteins placed by automatic annotation (unreviewed entries).

Member: 3-hydroxyisobutyrate dehydrogenase (EC 1.1.1.31). Genes: CLV41_111206 (A0A2S3UMN8)
  3-hydroxy-2-methylpropanoate + NAD(+) = 2-methyl-3-oxopropanoate + NADH + H(+) [RHEA:17681]

Pathway: L-valine degradation (amino-acid degradation) in Roseibium marinum.
